Pathway: Quorum sensing - Parvimonas micra
KEGG pathway pmic02024
Organism: Parvimonas micra (Prokaryotes > Bacteria > other Bacillota > Parvimonas)
The steps and any description are KEGG's general ones. This genome's genes are matched to them by orthology.
Class: Cellular Processes > Cellular community - prokaryotes

Genes:
  NW74_06900: glutamate:gamma-aminobutyrate antiporter [K20265]
  NW74_00485: ABC transporter substrate-binding protein [K02035]
  NW74_00490: ABC transporter substrate-binding protein [K02035]
  NW74_05185: ABC transporter substrate-binding protein [K02035]
  NW74_07600: peptide ABC transporter permease [K02033]
  NW74_07595: peptide ABC transporter permease [K02034]
  NW74_07610: peptide ABC transporter ATPase [K02031]
  NW74_00200: hypothetical protein [K03217]
  NW74_04600: preprotein translocase subunit SecE [K03073]
  NW74_04285: preprotein translocase subunit SecG [K03075]
  NW74_03000: preprotein translocase subunit SecY [K03076]
  NW74_03560: preprotein translocase subunit YajC [K03210]
  NW74_01615: preprotein translocase subunit SecA [K03070; EC 7.4.2.8]
  NW74_03875: cell division protein FtsY [K03110]
  NW74_03865: signal recognition particle [K03106; EC 3.6.5.4]
